Carbapenem biosynthesis - Corynebacterium hansenii
KEGG pathway chan00332
Organism: Corynebacterium hansenii (Prokaryotes > Bacteria > Actinomycetota > Corynebacterium)
Projected from a reference pathway through KEGG orthologs, so not all of it need apply to this organism.
Class: Metabolism > Biosynthesis of other secondary metabolites

Carbapenems are broad-spectrum beta-lactam antibiotics, which are often considered as the antibiotics of last resort. A naturally occurring carbapenem, thienamycin, was first discovered in Streptomyces cattleya. This diagram shows how a simple carbapenem, carbapenem-3-carboxylate, is synthesized from malonyl-CoA and pyrroline-5-carboxylate. For structurally complex carbapenems, such as thienamycin, olivanic acid, epi-thienamycin and carbapenems of the OA-6129 group, uncertainty remains about the mechanism and timing for the inversion of the C-5 carbapenam bridgehead, the desaturation of the C-2/C-3 bond and the attachment of the C-2 and C-6 side chains.

## Reactions
L-Glutamate => L-Glutamyl 5-phosphate. ATP + L-Glutamate <=> ADP + L-Glutamyl 5-phosphate (R00239, EC 2.7.2.11). Catalysed by glutamate 5-kinase: proB (CHAN_03750).
L-Glutamyl 5-phosphate => L-Glutamate 5-semialdehyde. L-Glutamate 5-semialdehyde + Orthophosphate + NADP+ <=> L-Glutamyl 5-phosphate + NADPH + H+ (R03313, EC 1.2.1.41). Catalysed by glutamate-5-semialdehyde dehydrogenase: proA (CHAN_03755).
